A KEGG organism pathway
Organism: Thermus sp. CCB_US3_UF1 (Prokaryotes > Bacteria > Deinococcota > Thermus)
The steps and any description are KEGG's general ones. This genome's genes are matched to them by orthology.

[Reaction sequence 1]
1. alpha-D-Glucose => alpha-D-Glucose 6-phosphate. ATP + alpha-D-Glucose <=> ADP + alpha-D-Glucose 6-phosphate (R01786, EC 2.7.1.2). Catalysed by glucokinase: TCCBUS3UF1_21520.
2. alpha-D-Glucose 6-phosphate <=> D-Fructose 6-phosphate (R13199, EC 5.3.1.9). Catalysed by glucose-6-phosphate isomerase: TCCBUS3UF1_510.
3. D-Fructose 6-phosphate => D-Fructose 1,6-bisphosphate. ATP + D-Fructose 6-phosphate <=> ADP + D-Fructose 1,6-bisphosphate (R00756, EC 2.7.1.11). Catalysed by 6-phosphofructokinase 1: TCCBUS3UF1_22500.
4. D-Fructose 1,6-bisphosphate <=> Glycerone phosphate + D-Glyceraldehyde 3-phosphate (R01068, EC 4.1.2.13). Catalysed by fructose-bisphosphate aldolase, class II: TCCBUS3UF1_20000.
5. Glycerone phosphate <=> D-Glyceraldehyde 3-phosphate. D-Glyceraldehyde 3-phosphate <=> Glycerone phosphate (R01015, EC 5.3.1.1). Catalysed by triosephosphate isomerase (TIM): TCCBUS3UF1_11140.
6. D-Glyceraldehyde 3-phosphate <=> 3-Phospho-D-glyceroyl phosphate. D-Glyceraldehyde 3-phosphate + Orthophosphate + NAD+ <=> 3-Phospho-D-glyceroyl phosphate + NADH + H+ (R01061, EC 1.2.1.12). Catalysed by glyceraldehyde 3-phosphate dehydrogenase (phosphorylating): TCCBUS3UF1_11120.
7. 3-Phospho-D-glyceroyl phosphate <=> 3-Phospho-D-glycerate. ATP + 3-Phospho-D-glycerate <=> ADP + 3-Phospho-D-glyceroyl phosphate (R01512, EC 2.7.2.3). Catalysed by phosphoglycerate kinase: TCCBUS3UF1_11130.
8. 3-Phospho-D-glycerate <=> 2-Phospho-D-glycerate. 2-Phospho-D-glycerate <=> 3-Phospho-D-glycerate (R01518, EC 5.4.2.11, 5.4.2.12). Catalysed by 2,3-bisphosphoglycerate-dependent phosphoglycerate mutase: TCCBUS3UF1_1500, TCCBUS3UF1_21380; 2,3-bisphosphoglycerate-independent phosphoglycerate mutase: TCCBUS3UF1_18030.
9. 2-Phospho-D-glycerate <=> Phosphoenolpyruvate. 2-Phospho-D-glycerate <=> Phosphoenolpyruvate + H2O (R00658, EC 4.2.1.11). Catalysed by enolase 1/2/3: TCCBUS3UF1_30.
10. Phosphoenolpyruvate => Pyruvate. ATP + Pyruvate <=> ADP + Phosphoenolpyruvate (R00200, EC 2.7.1.40). Catalysed by pyruvate kinase: TCCBUS3UF1_11470, TCCBUS3UF1_40.

[Reaction sequence 2]
1. Oxaloacetate => Phosphoenolpyruvate. ATP + Oxaloacetate <=> ADP + Phosphoenolpyruvate + CO2 (R00341, EC 4.1.1.49). Catalysed by phosphoenolpyruvate carboxykinase (ATP): TCCBUS3UF1_520.
2. Phosphoenolpyruvate <=> 2-Phospho-D-glycerate. Reaction R00658 (TCCBUS3UF1_30), as in step 9 of reaction sequence 1.
3. 2-Phospho-D-glycerate <=> 3-Phospho-D-glycerate. Reaction R01518 (TCCBUS3UF1_1500, TCCBUS3UF1_21380, TCCBUS3UF1_18030), as in step 8 of reaction sequence 1.
4. 3-Phospho-D-glycerate <=> 3-Phospho-D-glyceroyl phosphate. Reaction R01512 (TCCBUS3UF1_11130), as in step 7 of reaction sequence 1.
5. 3-Phospho-D-glyceroyl phosphate <=> D-Glyceraldehyde 3-phosphate. Reaction R01061 (TCCBUS3UF1_11120), as in step 6 of reaction sequence 1.
6. D-Glyceraldehyde 3-phosphate <=> Glycerone phosphate. Reaction R01015 (TCCBUS3UF1_11140), as in step 5 of reaction sequence 1.
7. Glycerone phosphate + D-Glyceraldehyde 3-phosphate <=> D-Fructose 1,6-bisphosphate. Reaction R01068 (TCCBUS3UF1_20000), as in step 4 of reaction sequence 1.
8. D-Fructose 1,6-bisphosphate => D-Fructose 6-phosphate. D-Fructose 1,6-bisphosphate + H2O <=> D-Fructose 6-phosphate + Orthophosphate (R00762, EC 3.1.3.11). Catalysed by fructose-1,6-bisphosphatase II: TCCBUS3UF1_16590.

[Reaction sequence 3]
1. Pyruvate + Thiamin diphosphate => 2-(alpha-Hydroxyethyl)thiamine diphosphate. Pyruvate + Thiamin diphosphate <=> 2-(alpha-Hydroxyethyl)thiamine diphosphate + CO2 (R00014, EC 1.2.4.1). Catalysed by pyruvate dehydrogenase E1 component subunit alpha: TCCBUS3UF1_11200; pyruvate dehydrogenase E1 component subunit beta: TCCBUS3UF1_11210; pyruvate dehydrogenase E1 component: TCCBUS3UF1_2680.
2. 2-(alpha-Hydroxyethyl)thiamine diphosphate + Enzyme N6-(lipoyl)lysine <=> [Dihydrolipoyllysine-residue acetyltransferase] S-acetyldihydrolipoyllysine + Thiamin diphosphate (R03270, EC 1.2.4.1). Catalysed by pyruvate dehydrogenase E1 component subunit alpha: TCCBUS3UF1_11200; pyruvate dehydrogenase E1 component subunit beta: TCCBUS3UF1_11210; pyruvate dehydrogenase E1 component: TCCBUS3UF1_2680.
3. [Dihydrolipoyllysine-residue acetyltransferase] S-acetyldihydrolipoyllysine <=> Acetyl-CoA + Enzyme N6-(dihydrolipoyl)lysine. Acetyl-CoA + Enzyme N6-(dihydrolipoyl)lysine <=> CoA + [Dihydrolipoyllysine-residue acetyltransferase] S-acetyldihydrolipoyllysine (R02569, EC 2.3.1.12). Catalysed by pyruvate dehydrogenase E2 component (dihydrolipoyllysine-residue acetyltransferase): TCCBUS3UF1_2690.
- Alternative to steps 1-3: Pyruvate => Acetyl-CoA. Pyruvate + CoA + NAD+ <=> Acetyl-CoA + CO2 + NADH + H+ (R00209, EC 1.2.1.104). Catalysed by pyruvate dehydrogenase E1 component subunit alpha: TCCBUS3UF1_11200; pyruvate dehydrogenase E1 component subunit beta: TCCBUS3UF1_11210; pyruvate dehydrogenase E1 component: TCCBUS3UF1_2680; dihydrolipoyl dehydrogenase: TCCBUS3UF1_20200, TCCBUS3UF1_20460; pyruvate dehydrogenase E2 component (dihydrolipoyllysine-residue acetyltransferase): TCCBUS3UF1_2690. Alternatively: 2 Reduced ferredoxin + Acetyl-CoA + CO2 + 2 H+ <=> 2 Oxidized ferredoxin + Pyruvate + CoA (R01196, EC 1.2.7.1, 1.2.7.11). Catalysed by 2-oxoglutarate/2-oxoacid ferredoxin oxidoreductase subunit alpha: TCCBUS3UF1_100; 2-oxoglutarate/2-oxoacid ferredoxin oxidoreductase subunit beta: TCCBUS3UF1_110; pyruvate-ferredoxin/flavodoxin oxidoreductase: TCCBUS3UF1_11800. Alternatively: Pyruvate + CoA + Oxidized flavodoxin <=> Acetyl-CoA + CO2 + Reduced flavodoxin (R10866, EC 1.2.8.1). Catalysed by pyruvate-ferredoxin/flavodoxin oxidoreductase: TCCBUS3UF1_11800.
4. Enzyme N6-(dihydrolipoyl)lysine <=> Enzyme N6-(lipoyl)lysine. Enzyme N6-(dihydrolipoyl)lysine + NAD+ <=> Enzyme N6-(lipoyl)lysine + NADH + H+ (R07618, EC 1.8.1.4). Catalysed by dihydrolipoyl dehydrogenase: TCCBUS3UF1_20200, TCCBUS3UF1_20460.

[Further reactions]
- beta-D-Glucose => beta-D-Glucose 6-phosphate. ATP + beta-D-Glucose <=> ADP + beta-D-Glucose 6-phosphate (R01600, EC 2.7.1.2). Catalysed by glucokinase: TCCBUS3UF1_21520.
- alpha-D-Glucose 6-phosphate <=> beta-D-Glucose 6-phosphate (R02739, EC 5.3.1.9). Catalysed by glucose-6-phosphate isomerase: TCCBUS3UF1_510.
- alpha-D-Glucose 6-phosphate <=> beta-D-Fructose 6-phosphate (R02740, EC 5.3.1.9). Catalysed by glucose-6-phosphate isomerase: TCCBUS3UF1_510.
- Pyruvate <=> Phosphoenolpyruvate. ATP + Pyruvate + H2O <=> AMP + Phosphoenolpyruvate + Orthophosphate (R00199, EC 2.7.9.2). Catalysed by pyruvate, water dikinase: TCCBUS3UF1_5440.
- Pyruvate <=> Phosphoenolpyruvate. ATP + Pyruvate + Orthophosphate <=> AMP + Phosphoenolpyruvate + Diphosphate (R00206, EC 2.7.9.1). Catalysed by pyruvate, orthophosphate dikinase: TCCBUS3UF1_12320.
- Acetate => Acetyl-CoA. ATP + Acetate + CoA <=> AMP + Diphosphate + Acetyl-CoA (R00235, EC 6.2.1.1). Catalysed by acetyl-CoA synthetase: TCCBUS3UF1_14960, TCCBUS3UF1_8370, TCCBUS3UF1_8380, TCCBUS3UF1_8390.
- (S)-Lactate <=> Pyruvate. (S)-Lactate + NAD+ <=> Pyruvate + NADH + H+ (R00703, EC 1.1.1.27). Catalysed by L-lactate dehydrogenase: TCCBUS3UF1_13790.
- Ethanol <=> Acetaldehyde. Ethanol + NAD+ <=> Acetaldehyde + NADH + H+ (R00754, EC 1.1.1.1). Catalysed by alcohol dehydrogenase, propanol-preferring: TCCBUS3UF1_1650.
- D-Glucose 1-phosphate <=> alpha-D-Glucose 6-phosphate (R00959, EC 5.4.2.2). Catalysed by phosphoglucomutase: TCCBUS3UF1_20790.

Name of this pathway: Glycolysis / Gluconeogenesis - Thermus sp. CCB_US3_UF1
KEGG pathway thc00010
Class: Metabolism > Carbohydrate metabolism

[Modules complete in this genome]
- Glycolysis, core module involving three-carbon compounds (M00002)
- Gluconeogenesis, oxaloacetate => fructose-6P (M00003)
- Glycolysis (Embden-Meyerhof pathway), glucose => pyruvate (M00001)
- Pyruvate oxidation, pyruvate => acetyl-CoA (M00307)
